NAD biosynthesis in Salimicrobium jeotgali MJ3

Genome GCF_001685435.2 (Bacilli); 4 of 9 orthologous groups present.

- PncB, Nicotinate phosphoribosyltransferase (COG1488; EC 6.3.4.21): AAV35_RS04300 (WP_008590845.1, 370 aa)
  5-phospho-alpha-D-ribose 1-diphosphate + nicotinate + ATP + H2O = nicotinate beta-D-ribonucleotide + ADP + phosphate + diphosphate
- NadD, Nicotinate mononucleotide adenylyltransferase (COG1057; EC 2.7.7.18): AAV35_RS05365 (WP_008588736.1, 189 aa)
  nicotinate beta-D-ribonucleotide + ATP + H(+) = deamido-NAD(+) + diphosphate
- NadE, NAD+ synthase (COG0171; EC 6.3.1.5): AAV35_RS01415 (WP_008589178.1, 250 aa)
  deamido-NAD(+) + NH4(+) + ATP = AMP + diphosphate + NAD(+) + H(+)
- PncC, Nicotinamide mononucleotide deamidase (COG1546; EC 3.5.1.42): AAV35_RS06855 (WP_008587775.1, 417 aa)
  beta-nicotinamide D-ribonucleotide + H2O = nicotinate beta-D-ribonucleotide + NH4(+)
Not found in this genome: NadB (COG0029), NadA (COG0379), NadC (COG0157), NadR (COG1056), NadR3 (COG3172)
